Valine, leucine and isoleucine biosynthesis - Spongiibacter taiwanensis
KEGG pathway staw00290
Organism: Spongiibacter taiwanensis (Prokaryotes > Bacteria > other Gammaproteobacteria > Spongiibacter)
The steps and any description are KEGG's general ones. This genome's genes are matched to them by orthology.
Class: Metabolism > Amino acid metabolism

Valine/isoleucine biosynthesis, pyruvate => valine / 2-oxobutanoate => isoleucine (module M00019, complete in this genome):
Step 1: Pyruvate => (S)-2-Acetolactate. (S)-2-Acetolactate + CO2 <=> 2 Pyruvate (R00226, EC 2.2.1.6). Catalysed by acetolactate synthase I/II/III large subunit: NCG89_05190; acetolactate synthase I/III small subunit: ilvN (NCG89_05185).
Step 2: (S)-2-Acetolactate <=> 3-Hydroxy-3-methyl-2-oxobutanoic acid (R05071, EC 1.1.1.86). Catalysed by ketol-acid reductoisomerase: ilvC (NCG89_04230).
Step 3: 3-Hydroxy-3-methyl-2-oxobutanoic acid <=> (R)-2,3-Dihydroxy-3-methylbutanoate. (R)-2,3-Dihydroxy-3-methylbutanoate + NADP+ <=> 3-Hydroxy-3-methyl-2-oxobutanoic acid + NADPH + H+ (R04440, EC 1.1.1.86). Catalysed by ketol-acid reductoisomerase: ilvC.
* Alternative to steps 2-3: (S)-2-Acetolactate => (R)-2,3-Dihydroxy-3-methylbutanoate. (R)-2,3-Dihydroxy-3-methylbutanoate + NADP+ <=> (S)-2-Acetolactate + NADPH + H+ (R04439, EC 1.1.1.86). Catalysed by ketol-acid reductoisomerase: ilvC.
Step 4: (R)-2,3-Dihydroxy-3-methylbutanoate => 3-Methyl-2-oxobutanoic acid. (R)-2,3-Dihydroxy-3-methylbutanoate <=> 3-Methyl-2-oxobutanoic acid + H2O (R04441, EC 4.2.1.9). Catalysed by dihydroxy-acid dehydratase: ilvD (NCG89_10400).
Step 5: 3-Methyl-2-oxobutanoic acid => L-Valine. L-Valine + 2-Oxoglutarate <=> 3-Methyl-2-oxobutanoic acid + L-Glutamate (R01214, EC 2.6.1.42). Catalysed by branched-chain amino acid aminotransferase: NCG89_08730.
Step 6: New starting compound: 2-Oxobutanoate => (S)-2-Aceto-2-hydroxybutanoate. Pyruvate + 2-Oxobutanoate <=> (S)-2-Aceto-2-hydroxybutanoate + CO2 (R08648, EC 2.2.1.6). Catalysed by acetolactate synthase I/II/III large subunit: NCG89_05190; acetolactate synthase I/III small subunit: ilvN.
Step 7: (S)-2-Aceto-2-hydroxybutanoate <=> (R)-3-Hydroxy-3-methyl-2-oxopentanoate (R05069, EC 1.1.1.86). Catalysed by ketol-acid reductoisomerase: ilvC.
Step 8: (R)-3-Hydroxy-3-methyl-2-oxopentanoate <=> (R)-2,3-Dihydroxy-3-methylpentanoate. (R)-2,3-Dihydroxy-3-methylpentanoate + NADP+ <=> (R)-3-Hydroxy-3-methyl-2-oxopentanoate + NADPH + H+ (R05068, EC 1.1.1.86). Catalysed by ketol-acid reductoisomerase: ilvC.
Step 9: (R)-2,3-Dihydroxy-3-methylpentanoate => (S)-3-Methyl-2-oxopentanoic acid. (R)-2,3-Dihydroxy-3-methylpentanoate <=> (S)-3-Methyl-2-oxopentanoic acid + H2O (R05070, EC 4.2.1.9). Catalysed by dihydroxy-acid dehydratase: ilvD.
Step 10: (S)-3-Methyl-2-oxopentanoic acid => L-Isoleucine. L-Isoleucine + 2-Oxoglutarate <=> (S)-3-Methyl-2-oxopentanoic acid + L-Glutamate (R02199, EC 2.6.1.42). Catalysed by branched-chain amino acid aminotransferase: NCG89_08730.

Leucine biosynthesis, 2-oxoisovalerate => 2-oxoisocaproate (module M00432, complete in this genome):
Step 1: 3-Methyl-2-oxobutanoic acid + Acetyl-CoA => alpha-Isopropylmalate. alpha-Isopropylmalate + CoA <=> Acetyl-CoA + 3-Methyl-2-oxobutanoic acid + H2O (R01213, EC 2.3.3.13). Catalysed by 2-isopropylmalate synthase: leuA (NCG89_15950).
Step 2: alpha-Isopropylmalate <=> (2R,3S)-3-Isopropylmalate. alpha-Isopropylmalate <=> 2-Isopropylmaleate + H2O (R03968, EC 4.2.1.33). Catalysed by 3-isopropylmalate/(R)-2-methylmalate dehydratase large subunit: leuC (NCG89_16840); 3-isopropylmalate/(R)-2-methylmalate dehydratase small subunit: leuD (NCG89_16845). Then: (2R,3S)-3-Isopropylmalate <=> 2-Isopropylmaleate + H2O (R04001, EC 4.2.1.33). Catalysed by 3-isopropylmalate/(R)-2-methylmalate dehydratase large subunit: leuC; 3-isopropylmalate/(R)-2-methylmalate dehydratase small subunit: leuD.
Step 3: (2R,3S)-3-Isopropylmalate => 4-Methyl-2-oxopentanoate. (2R,3S)-3-Isopropylmalate + NAD+ <=> (2S)-2-Isopropyl-3-oxosuccinate + NADH + H+ (R04426, EC 1.1.1.85). Catalysed by 3-isopropylmalate dehydrogenase: leuB (NCG89_16850). Then: 4-Methyl-2-oxopentanoate + CO2 <=> (2S)-2-Isopropyl-3-oxosuccinate (R01652). Non-enzymatic.

Isoleucine biosynthesis, pyruvate => 2-oxobutanoate (module M00535, partly present):
Step 1: Pyruvate => (R)-2-Methylmalate. Reaction R07399. No gene is listed for this step.
Step 2: (R)-2-Methylmalate => 2-Methylmaleate. (R)-2-Methylmalate <=> 2-Methylmaleate + H2O (R03896, EC 4.2.1.35). Catalysed by 3-isopropylmalate/(R)-2-methylmalate dehydratase large subunit: leuC; 3-isopropylmalate/(R)-2-methylmalate dehydratase small subunit: leuD.
Step 3: 2-Methylmaleate => D-erythro-3-Methylmalate. 2-Methylmaleate + H2O <=> D-erythro-3-Methylmalate (R03898, EC 4.2.1.35). Catalysed by 3-isopropylmalate/(R)-2-methylmalate dehydratase large subunit: leuC; 3-isopropylmalate/(R)-2-methylmalate dehydratase small subunit: leuD.
Step 4: D-erythro-3-Methylmalate => 2-Oxobutanoate. 2-Oxobutanoate + CO2 + NADH + H+ <=> D-erythro-3-Methylmalate + NAD+ (R00994, EC 1.1.1.85). Catalysed by 3-isopropylmalate dehydrogenase: leuB.

Further reactions:
* L-Threonine => 2-Oxobutanoate. L-Threonine <=> 2-Oxobutanoate + Ammonia (R00996, EC 4.3.1.19). Catalysed by threonine dehydratase: ilvA (NCG89_11220).
* 3-Methyl-2-oxobutanoic acid <=> L-Valine. L-Valine + Pyruvate <=> 3-Methyl-2-oxobutanoic acid + L-Alanine (R01215, EC 2.6.1.66). Catalysed by alanine-synthesizing transaminase: NCG89_00570.
* 3-Methyl-2-oxobutanoic acid => L-Valine. L-Valine + H2O + NAD+ <=> 3-Methyl-2-oxobutanoic acid + Ammonia + NADH + H+ (R01434, EC 1.4.1.9). Catalysed by leucine dehydrogenase: NCG89_12050.
* (S)-3-Methyl-2-oxopentanoic acid => L-Isoleucine. L-Isoleucine + NAD+ + H2O <=> (S)-3-Methyl-2-oxopentanoic acid + Ammonia + NADH + H+ (R02196, EC 1.4.1.9). Catalysed by leucine dehydrogenase: NCG89_12050.
* L-Leucine <=> 4-Methyl-2-oxopentanoate. L-Leucine + H2O + NAD+ <=> 4-Methyl-2-oxopentanoate + Ammonia + NADH + H+ (R01088, EC 1.4.1.9). Catalysed by leucine dehydrogenase: NCG89_12050.
* L-Leucine <=> 4-Methyl-2-oxopentanoate. L-Leucine + 2-Oxoglutarate <=> 4-Methyl-2-oxopentanoate + L-Glutamate (R01090, EC 2.6.1.42). Catalysed by branched-chain amino acid aminotransferase: NCG89_08730.

Compounds on the reference map, across all species:
Pyruvate; Acetyl-CoA; 2-Oxobutanoate; L-Leucine; 3-Methyl-2-oxobutanoic acid; L-Valine; L-Threonine; 4-Methyl-2-oxopentanoate; L-Isoleucine; (S)-3-Methyl-2-oxopentanoic acid; 2-Methylmaleate; alpha-Isopropylmalate; (R)-2-Methylmalate; 2-Isopropylmaleate; 3-Hydroxy-3-methyl-2-oxobutanoic acid; (2S)-2-Isopropyl-3-oxosuccinate; (R)-2,3-Dihydroxy-3-methylbutanoate; (2R,3S)-3-Isopropylmalate; (S)-2-Aceto-2-hydroxybutanoate; (R)-2,3-Dihydroxy-3-methylpentanoate; (S)-2-Acetolactate; D-erythro-3-Methylmalate; (R)-3-Hydroxy-3-methyl-2-oxopentanoate

Modules complete in this genome:
* Valine/isoleucine biosynthesis, pyruvate => valine / 2-oxobutanoate => isoleucine (M00019)
* Isoleucine biosynthesis, threonine => 2-oxobutanoate => isoleucine (M00570)
* Leucine biosynthesis, 2-oxoisovalerate => 2-oxoisocaproate (M00432)

Related pathways:
* Glycine, serine and threonine metabolism; Valine, leucine and isoleucine degradation; Pyruvate metabolism
